MapMan bin: Carbohydrate metabolism > nucleotide sugar biosynthesis > UDP-N-acetylglucosamine biosynthesis > de novo biosynthesis > UDP-N-acetylglucosamine pyrophosphorylase
Species: Ceratophyllum demersum
Database: MapMan bin assignment (PLAZA 5.0)
Identifier: 3.13.9.1.4
Parent bin: Carbohydrate metabolism > nucleotide sugar biosynthesis > UDP-N-acetylglucosamine biosynthesis > de novo biosynthesis

Genes assigned to this bin (2):
- CDE12G0287
- CDE01G0678
